Fatty acid synthesis in Dorea longicatena ERR1022428
Subsystem of AGORA2 Dorea longicatena ERR1022428, a genome-scale metabolic model of Dorea longicatena ERR1022428, version 2.01. It holds 88 reactions and 7 genes.

1. Fatty-Acid- Coenzyme A Ligase (Tetradecanoate) (FACOAL140i), EC 6.2.1.3
   ATP + CoA + tetradecanoate (n-C14:0) => AMP + Diphosphate + Tetradecanoyl-CoA (n-C14:0CoA)  (cytosol)
   Genes: ERR1022428.contigs.RAST.CDS.1374

2. C160 Fatty Acid Activation (FACOAL160i), EC 6.2.1.3
   ATP + CoA + Hexadecanoate (n-C16:0) => AMP + Palmitoyl-CoA (n-C16:0CoA) + Diphosphate  (cytosol)
   Genes: ERR1022428.contigs.RAST.CDS.1374

3. Fatty-Acid- Coenzyme A Ligase (Hexadecenoate) (FACOAL161)
   ATP + CoA + Hexadecenoate (n-C16:1) <=> AMP + Hexadecenoyl-CoA (n-C16:1CoA) + Diphosphate  (cytosol)
   Genes: ERR1022428.contigs.RAST.CDS.1374

4. C180 Fatty Acid Activation (FACOAL180i), EC 6.2.1.3
   ATP + CoA + octadecanoate (n-C18:0) => AMP + Diphosphate + Stearoyl-CoA (n-C18:0CoA)  (cytosol)
   Genes: ERR1022428.contigs.RAST.CDS.1374

5. C181 Fatty Acid Activation (FACOAL181i), EC 6.2.1.3
   ATP + CoA + octadecenoate (n-C18:1) => AMP + Octadecenoyl-CoA (n-C18:1CoA) + Diphosphate  (cytosol)
   Genes: ERR1022428.contigs.RAST.CDS.1374

6. fatty-acid--CoA ligase (ANTEISO15) (FACOALAI15), EC 6.2.1.3
   ATP + CoA + Fatty acid (Anteiso-C15:0) <=> fa4coa,Anteiso-C15:0 CoA Anteisopentadecanoyl-CoA + AMP + Diphosphate  (cytosol)
   Genes: ERR1022428.contigs.RAST.CDS.1374

7. fatty-acid--CoA ligase (ANTEISO17) (FACOALAI17), EC 6.2.1.3
   ATP + CoA + Fatty acid (Anteiso-C17:0) <=> fa12coa,Anteiso-C17:0 CoA Anteisoheptadecanoyl-CoA + AMP + Diphosphate  (cytosol)
   Genes: ERR1022428.contigs.RAST.CDS.1374

8. fatty-acid--CoA ligase (ISO14) (FACOALI14), EC 6.2.1.3
   ATP + CoA + Fatty acid (Iso-C14:0) <=> AMP + fa1coa,Iso-C14:0 CoA Isotetradecanoyl-CoA + Diphosphate  (cytosol)
   Genes: ERR1022428.contigs.RAST.CDS.1374

9. fatty-acid--CoA ligase (ISO15) (FACOALI15), EC 6.2.1.3
   ATP + CoA + Fatty acid (Iso-C15:0) <=> AMP + fa3coa,Iso-C15:0 CoA Isopentadecanoyl-CoA + Diphosphate  (cytosol)
   Genes: ERR1022428.contigs.RAST.CDS.1374

10. fatty-acid--CoA ligase (ISO16) (FACOALI16), EC 6.2.1.3
   ATP + CoA + Fatty acid (iso-C16:0) <=> AMP + fa6coa,Iso-C16:0 CoA Isohexadecanoyl-CoA + Diphosphate  (cytosol)
   Genes: ERR1022428.contigs.RAST.CDS.1374

11. fatty-acid--CoA ligase (ISO17) (FACOALI17), EC 6.2.1.3
   ATP + CoA + Fatty acid (Iso-C17:0) <=> AMP + fa11coa, Iso-C17:0 CoA Isoheptadecanoyl-CoA + Diphosphate  (cytosol)
   Genes: ERR1022428.contigs.RAST.CDS.1374

12. 10-methyl-3-hydroxy-dodecanoyl-ACP hydro-lyase (3HAD10M12), EC 4.2.1.59
   10-methyl-3-hydroxy-dodecanoyl-ACP => 10-methyl-trans-dodec-2-enoyl-ACP + H2O  (cytosol)

13. 10mtddec2eACP[c][e]:nad[c]P+ oxidoreductase (A-specific) (EAR10M12), EC 1.3.1.10
   10-methyl-trans-dodec-2-enoyl-ACP + H+ + NADPH => 10-methyl-dodecanoyl-ACP + NADP+  (cytosol)

14. 10-methyl-dodecanoyl-ACPmalonyl-[acyl-carrier-protein] C-acyltransferase (decarboxylating) (3OAS10M12), EC 2.3.1.41
   10-methyl-dodecanoyl-ACP + H+ + Malonyl-[acyl-carrier protein] => 12-methyl-3-oxo-tetra-decanoyl-ACP + acyl carrier protein + CO2  (cytosol)
   Genes: ERR1022428.contigs.RAST.CDS.754 and ERR1022428.contigs.RAST.CDS.749

15. 12-methyl-3-oxo-tetra-decanoyl-ACPNADP+ oxidoreductase (3OAR12M14), EC 1.1.1.100
   12-methyl-3-oxo-tetra-decanoyl-ACP + H+ + NADPH <=> 12-methyl-3-hydroxy-tetra-decanoyl-ACP + NADP+  (cytosol)
   Genes: ERR1022428.contigs.RAST.CDS.753 or ERR1022428.contigs.RAST.CDS.479 or ERR1022428.contigs.RAST.CDS.788 or ERR1022428.contigs.RAST.CDS.388

16. 12-methyl-3-hydroxy-tetra-decanoyl-ACP hydro-lyase (3HAD12M14), EC 4.2.1.59
   12-methyl-3-hydroxy-tetra-decanoyl-ACP => 12-methyl-trans-tetra-dec-2-enoyl-ACP + H2O  (cytosol)

17. 12-methyl-trans-tetra-dec-2-enoyl-ACPNAD+ oxidoreductase (A-specific) (EAR12M14x), EC 1.3.1.9
   12-methyl-trans-tetra-dec-2-enoyl-ACP + H+ + NADH => 12-methyl-tetra-decanoyl-ACP + NAD+  (cytosol)

18. 12-methyl-tetra-decanoyl-ACPmalonyl-[acyl-carrier-protein] C-acyltransferase (decarboxylating) (3OAS12M14), EC 2.3.1.41
   12-methyl-tetra-decanoyl-ACP + H+ + Malonyl-[acyl-carrier protein] => 14-methyl-3-oxo-hexa-decanoyl-ACP + acyl carrier protein + CO2  (cytosol)
   Genes: ERR1022428.contigs.RAST.CDS.749 and ERR1022428.contigs.RAST.CDS.754

19. 14-methyl-3-oxo-hexa-decanoyl-ACPNADP+ oxidoreductase (3OAR14M16), EC 1.1.1.100
   14-methyl-3-oxo-hexa-decanoyl-ACP + H+ + NADPH <=> 14-methyl-3-hydroxy-hexa-decanoyl-ACP + NADP+  (cytosol)
   Genes: ERR1022428.contigs.RAST.CDS.479 or ERR1022428.contigs.RAST.CDS.753 or ERR1022428.contigs.RAST.CDS.388 or ERR1022428.contigs.RAST.CDS.788

20. 14-methyl-3-hydroxy-hexa-decanoyl-ACP hydro-lyase (3HAD14M16), EC 4.2.1.59
   14-methyl-3-hydroxy-hexa-decanoyl-ACP => 14-methyl-trans-hexa-dec-2-enoyl-ACP + H2O  (cytosol)

21. 14mtpalm2eACP[c][e]:nad[c]P+ oxidoreductase (A-specific) (EAR14M16), EC 1.3.1.10
   14-methyl-trans-hexa-dec-2-enoyl-ACP + H+ + NADPH => 14-methyl-hexa-decanoyl-ACP + NADP+  (cytosol)

22. Fatty-acyl-ACP synthase (n-C14:0ACP), reversed (FAS140ACPrev)
   acyl carrier protein + CO2 + H2O + Myristoyl-ACP (n-C14:0ACP) + 2 NADP+ => Dodecanoyl-ACP (n-C12:0ACP) + 3 H+ + Malonyl-[acyl-carrier protein] + 2 NADPH  (cytosol)

23. 3-oxoacyl-[acyl-carrier-protein] synthase (n-C14:0) (3OAS140), EC 2.3.1.41
   Dodecanoyl-ACP (n-C12:0ACP) + H+ + Malonyl-[acyl-carrier protein] => 3-Oxotetradecanoyl-[acyl-carrier protein] + acyl carrier protein + CO2  (cytosol)
   Genes: ERR1022428.contigs.RAST.CDS.749 and ERR1022428.contigs.RAST.CDS.754

24. 3-oxoacyl-[acyl-carrier-protein] reductase (n-C14:0) (3OAR140), EC 1.1.1.100
   3-Oxotetradecanoyl-[acyl-carrier protein] + H+ + NADPH <=> (R)-3-Hydroxytetradecanoyl-[acyl-carrier protein] + NADP+  (cytosol)
   Genes: ERR1022428.contigs.RAST.CDS.479 or ERR1022428.contigs.RAST.CDS.753 or ERR1022428.contigs.RAST.CDS.388 or ERR1022428.contigs.RAST.CDS.788

25. 3-oxoacyl-[acyl-carrier-protein] synthase (n-C10:0) (3OAS100), EC 2.3.1.41
   H+ + Malonyl-[acyl-carrier protein] + Octanoyl-ACP (n-C8:0ACP) => 3-Oxodecanoyl-[acyl-carrier protein] + acyl carrier protein + CO2  (cytosol)
   Genes: ERR1022428.contigs.RAST.CDS.754 and ERR1022428.contigs.RAST.CDS.749

26. 3-oxoacyl-[acyl-carrier-protein] reductase (n-C10:0) (3OAR100), EC 1.1.1.100
   3-Oxodecanoyl-[acyl-carrier protein] + H+ + NADPH <=> (R)-3-Hydroxydecanoyl-[acyl-carrier protein] + NADP+  (cytosol)
   Genes: ERR1022428.contigs.RAST.CDS.753 or ERR1022428.contigs.RAST.CDS.479 or ERR1022428.contigs.RAST.CDS.388 or ERR1022428.contigs.RAST.CDS.788

27. 10-methyl-undecanoyl-ACPmalonyl-[acyl-carrier-protein] C-acyltransferase (decarboxylating) (3OAS10M11), EC 2.3.1.41
   10-methyl-undecanoyl-ACP + H+ + Malonyl-[acyl-carrier protein] => 12-methyl-3-oxo-tridecanoyl-ACP + acyl carrier protein + CO2  (cytosol)
   Genes: ERR1022428.contigs.RAST.CDS.754 and ERR1022428.contigs.RAST.CDS.749

28. 12-methyl-3-oxo-tridecanoyl-ACPNADP+ oxidoreductase (3OAR12M13), EC 1.1.1.100
   12-methyl-3-oxo-tridecanoyl-ACP + H+ + NADPH <=> 12-methyl-3-hydroxy-tridecanoyl-ACP + NADP+  (cytosol)
   Genes: ERR1022428.contigs.RAST.CDS.788 or ERR1022428.contigs.RAST.CDS.388 or ERR1022428.contigs.RAST.CDS.479 or ERR1022428.contigs.RAST.CDS.753

29. 11-methyl-dodecanoyl-ACPmalonyl-[acyl-carrier-protein] C-acyltransferase (decarboxylating) (3OAS11M12), EC 2.3.1.41
   11-methyl-dodecanoyl-ACP + H+ + Malonyl-[acyl-carrier protein] => 13-methyl-3-oxo-tetra-decanoyl-ACP + acyl carrier protein + CO2  (cytosol)
   Genes: ERR1022428.contigs.RAST.CDS.749 and ERR1022428.contigs.RAST.CDS.754

30. 13-methyl-3-oxo-tetra-decanoyl-ACPNADP+ oxidoreductase (3OAR13M14), EC 1.1.1.100
   13-methyl-3-oxo-tetra-decanoyl-ACP + H+ + NADPH <=> 13-methyl-3-hydroxy-tetra-decanoyl-ACP + NADP+  (cytosol)
   Genes: ERR1022428.contigs.RAST.CDS.388 or ERR1022428.contigs.RAST.CDS.788 or ERR1022428.contigs.RAST.CDS.753 or ERR1022428.contigs.RAST.CDS.479

31. 13-methyl-3-hydroxy-tetra-decanoyl-ACP hydro-lyase (3HAD13M14), EC 4.2.1.59
   13-methyl-3-hydroxy-tetra-decanoyl-ACP => 13-methyl-trans-tetra-dec-2-enoyl-ACP + H2O  (cytosol)

32. 13-methyl-trans-tetra-dec-2-enoyl-ACPNAD+ oxidoreductase (A-specific) (EAR13M14x), EC 1.3.1.9
   13-methyl-trans-tetra-dec-2-enoyl-ACP + H+ + NADH => 13-methyl-tetra-decanoyl-ACP + NAD+  (cytosol)

33. 13-methyl-tetra-decanoyl-ACPmalonyl-[acyl-carrier-protein] C-acyltransferase (decarboxylating) (3OAS13M14), EC 2.3.1.41
   13-methyl-tetra-decanoyl-ACP + H+ + Malonyl-[acyl-carrier protein] => 15-methyl-3-oxo-hexa-decanoyl-ACP + acyl carrier protein + CO2  (cytosol)
   Genes: ERR1022428.contigs.RAST.CDS.754 and ERR1022428.contigs.RAST.CDS.749

34. 15-methyl-3-oxo-hexa-decanoyl-ACPNADP+ oxidoreductase (3OAR15M16), EC 1.1.1.100
   15-methyl-3-oxo-hexa-decanoyl-ACP + H+ + NADPH <=> 15-methyl-3-hydroxy-hexa-decanoyl-ACP + NADP+  (cytosol)
   Genes: ERR1022428.contigs.RAST.CDS.753 or ERR1022428.contigs.RAST.CDS.479 or ERR1022428.contigs.RAST.CDS.388 or ERR1022428.contigs.RAST.CDS.788

35. 15-methyl-3-hydroxy-hexa-decanoyl-ACP hydro-lyase (3HAD15M16), EC 4.2.1.59
   15-methyl-3-hydroxy-hexa-decanoyl-ACP => 15-methyl-trans-hexa-dec-2-enoyl-ACP + H2O  (cytosol)

36. 15mtpalm2eACP[c][e]:nad[c]P+ oxidoreductase (A-specific) (EAR15M16), EC 1.3.1.10
   15-methyl-trans-hexa-dec-2-enoyl-ACP + H+ + NADPH => 15-methyl-hexa-decanoyl-ACP + NADP+  (cytosol)

37. 3-oxoacyl-[acyl-carrier-protein] synthase (n-C12:0) (3OAS120), EC 2.3.1.41
   Decanoyl-ACP (n-C10:0ACP) + H+ + Malonyl-[acyl-carrier protein] => 3-Oxododecanoyl-[acyl-carrier protein] + acyl carrier protein + CO2  (cytosol)
   Genes: ERR1022428.contigs.RAST.CDS.749 and ERR1022428.contigs.RAST.CDS.754

38. 3-oxoacyl-[acyl-carrier-protein] reductase (n-C12:0) (3OAR120), EC 1.1.1.100
   3-Oxododecanoyl-[acyl-carrier protein] + H+ + NADPH <=> (R)-3-Hydroxydodecanoyl-[acyl-carrier protein] + NADP+  (cytosol)
   Genes: ERR1022428.contigs.RAST.CDS.753 or ERR1022428.contigs.RAST.CDS.479 or ERR1022428.contigs.RAST.CDS.788 or ERR1022428.contigs.RAST.CDS.388

39. 12-methyl-tridecanoyl-ACPmalonyl-[acyl-carrier-protein] C-acyltransferase (decarboxylating) (3OAS12M13), EC 2.3.1.41
   12-methyl-tridecanoyl-ACP + H+ + Malonyl-[acyl-carrier protein] => 14-methyl-3-oxo-pentadecanoyl-ACP + acyl carrier protein + CO2  (cytosol)
   Genes: ERR1022428.contigs.RAST.CDS.754 and ERR1022428.contigs.RAST.CDS.749

40. 14-methyl-3-oxo-pentadecanoyl-ACPNADP+ oxidoreductase (3OAR14M15), EC 1.1.1.100
   14-methyl-3-oxo-pentadecanoyl-ACP + H+ + NADPH <=> 14-methyl-3-hydroxy-pentadecanoyl-ACP + NADP+  (cytosol)
   Genes: ERR1022428.contigs.RAST.CDS.753 or ERR1022428.contigs.RAST.CDS.479 or ERR1022428.contigs.RAST.CDS.788 or ERR1022428.contigs.RAST.CDS.388

41. 3-oxoacyl-[acyl-carrier-protein] synthase (n-C16:0) (3OAS160), EC 2.3.1.41
   H+ + Malonyl-[acyl-carrier protein] + Myristoyl-ACP (n-C14:0ACP) => 3-Oxohexadecanoyl-[acyl-carrier protein] + acyl carrier protein + CO2  (cytosol)
   Genes: ERR1022428.contigs.RAST.CDS.754 and ERR1022428.contigs.RAST.CDS.749

42. 3-oxoacyl-[acyl-carrier-protein] reductase (n-C16:0) (3OAR160), EC 1.1.1.100
   3-Oxohexadecanoyl-[acyl-carrier protein] + H+ + NADPH <=> R-3-hydroxypalmitoyl-[acyl-carrier protein] + NADP+  (cytosol)
   Genes: ERR1022428.contigs.RAST.CDS.388 or ERR1022428.contigs.RAST.CDS.788 or ERR1022428.contigs.RAST.CDS.479 or ERR1022428.contigs.RAST.CDS.753

43. 3-oxoacyl-[acyl-carrier-protein] synthase (n-C18:0) (3OAS180), EC 2.3.1.41
   H+ + Malonyl-[acyl-carrier protein] + Palmitoyl-ACP (n-C16:0ACP) => 3-Oxooctadecanoyl-[acyl-carrier protein] + acyl carrier protein + CO2  (cytosol)
   Genes: ERR1022428.contigs.RAST.CDS.754 and ERR1022428.contigs.RAST.CDS.749

44. 3-oxoacyl-[acyl-carrier-protein] reductase (n-C18:0) (3OAR180), EC 1.1.1.100
   3-Oxooctadecanoyl-[acyl-carrier protein] + H+ + NADPH <=> (R)-3-Hydroxyoctadecanoyl-[acyl-carrier protein] + NADP+  (cytosol)
   Genes: ERR1022428.contigs.RAST.CDS.788 or ERR1022428.contigs.RAST.CDS.388 or ERR1022428.contigs.RAST.CDS.753 or ERR1022428.contigs.RAST.CDS.479

45. 2-methylpropionyl-ACPmalonyl-[acyl-carrier-protein] C-acyltransferase (decarboxylating) (3OAS2M3), EC 2.3.1.41
   2-methylpropionyl-ACP,isobutyryl-ACP + H+ + Malonyl-[acyl-carrier protein] => 4-methyl-3-oxo-pentanoyl-ACP + acyl carrier protein + CO2  (cytosol)
   Genes: ERR1022428.contigs.RAST.CDS.749 and ERR1022428.contigs.RAST.CDS.754

46. 4-methyl-3-oxo-pentanoyl-ACPNADP+ oxidoreductase (3OAR4M5), EC 1.1.1.100
   4-methyl-3-oxo-pentanoyl-ACP + H+ + NADPH <=> 4-methyl-3-hydroxy-pentanoyl-ACP + NADP+  (cytosol)
   Genes: ERR1022428.contigs.RAST.CDS.388 or ERR1022428.contigs.RAST.CDS.788 or ERR1022428.contigs.RAST.CDS.753 or ERR1022428.contigs.RAST.CDS.479

47. 3-methylbutanoyl-ACPmalonyl-[acyl-carrier-protein] C-acyltransferase (decarboxylating) (3OAS3M4), EC 2.3.1.41
   3-methylbutanoyl-ACP,isovaleryl-ACP + H+ + Malonyl-[acyl-carrier protein] => 5-methyl-3-oxo-hexanoyl-ACP + acyl carrier protein + CO2  (cytosol)
   Genes: ERR1022428.contigs.RAST.CDS.749 and ERR1022428.contigs.RAST.CDS.754

48. 5-methyl-3-oxo-hexanoyl-ACPNADP+ oxidoreductase (3OAR5M6), EC 1.1.1.100
   5-methyl-3-oxo-hexanoyl-ACP + H+ + NADPH <=> 5-methyl-3-hydroxy-hexanoyl-ACP + NADP+  (cytosol)
   Genes: ERR1022428.contigs.RAST.CDS.388 or ERR1022428.contigs.RAST.CDS.788 or ERR1022428.contigs.RAST.CDS.753 or ERR1022428.contigs.RAST.CDS.479

49. 5-methyl-3-hydroxy-hexanoyl-ACP hydro-lyase (3HAD5M6), EC 4.2.1.59
   5-methyl-3-hydroxy-hexanoyl-ACP => 5-methyl-trans-hex-2-enoyl-ACP + H2O  (cytosol)

50. 5mthex2eACP[c][e]:nad[c]P+ oxidoreductase (A-specific) (EAR5M6), EC 1.3.1.10
   5-methyl-trans-hex-2-enoyl-ACP + H+ + NADPH => 5-methyl-hexanoyl-ACP + NADP+  (cytosol)

51. 5-methyl-hexanoyl-ACPmalonyl-[acyl-carrier-protein] C-acyltransferase (decarboxylating) (3OAS5M6), EC 2.3.1.41
   5-methyl-hexanoyl-ACP + H+ + Malonyl-[acyl-carrier protein] => 7-methyl-3-oxo-octanoyl-ACP + acyl carrier protein + CO2  (cytosol)
   Genes: ERR1022428.contigs.RAST.CDS.749 and ERR1022428.contigs.RAST.CDS.754

52. 7-methyl-3-oxo-octanoyl-ACPNADP+ oxidoreductase (3OAR7M8), EC 1.1.1.100
   7-methyl-3-oxo-octanoyl-ACP + H+ + NADPH <=> 7-methyl-3-hydroxy-octanoyl-ACP + NADP+  (cytosol)
   Genes: ERR1022428.contigs.RAST.CDS.479 or ERR1022428.contigs.RAST.CDS.753 or ERR1022428.contigs.RAST.CDS.788 or ERR1022428.contigs.RAST.CDS.388

53. 7-methyl-3-hydroxy-octanoyl-ACP hydro-lyase (3HAD7M8), EC 4.2.1.59
   7-methyl-3-hydroxy-octanoyl-ACP => 7-methyl-trans-oct-2-enoyl-ACP + H2O  (cytosol)

54. 7mtoct2eACP[c][e]:nad[c]P+ oxidoreductase (A-specific) (EAR7M8), EC 1.3.1.10
   7-methyl-trans-oct-2-enoyl-ACP + H+ + NADPH => 7-methyl-octanoyl-ACP + NADP+  (cytosol)

55. 7-methyl-octanoyl-ACPmalonyl-[acyl-carrier-protein] C-acyltransferase (decarboxylating) (3OAS7M8), EC 2.3.1.41
   7-methyl-octanoyl-ACP + H+ + Malonyl-[acyl-carrier protein] => 9-methyl-3-oxo-decanoyl-ACP + acyl carrier protein + CO2  (cytosol)
   Genes: ERR1022428.contigs.RAST.CDS.754 and ERR1022428.contigs.RAST.CDS.749

56. 9-methyl-3-oxo-decanoyl-ACPNADP+ oxidoreductase (3OAR9M10), EC 1.1.1.100
   9-methyl-3-oxo-decanoyl-ACP + H+ + NADPH <=> 9-methyl-3-hydroxy-decanoyl-ACP + NADP+  (cytosol)
   Genes: ERR1022428.contigs.RAST.CDS.753 or ERR1022428.contigs.RAST.CDS.479 or ERR1022428.contigs.RAST.CDS.388 or ERR1022428.contigs.RAST.CDS.788

57. 9-methyl-3-hydroxy-decanoyl-ACP hydro-lyase (3HAD9M10), EC 4.2.1.59
   9-methyl-3-hydroxy-decanoyl-ACP => 9-methyl-trans-dec-2-enoyl-ACP + H2O  (cytosol)

58. 9-methyl-trans-dec-2-enoyl-ACPNAD+ oxidoreductase (A-specific) (EAR9M10x), EC 1.3.1.9
   9-methyl-trans-dec-2-enoyl-ACP + H+ + NADH => 9-methyl-decanoyl-ACP + NAD+  (cytosol)

59. 9-methyl-decanoyl-ACPmalonyl-[acyl-carrier-protein] C-acyltransferase (decarboxylating) (3OAS9M10), EC 2.3.1.41
   9-methyl-decanoyl-ACP + H+ + Malonyl-[acyl-carrier protein] => 11-methyl-3-oxo-dodecanoyl-ACP + acyl carrier protein + CO2  (cytosol)
   Genes: ERR1022428.contigs.RAST.CDS.749 and ERR1022428.contigs.RAST.CDS.754

60. 11-methyl-3-oxo-dodecanoyl-ACPNADP+ oxidoreductase (3OAR11M12), EC 1.1.1.100
   11-methyl-3-oxo-dodecanoyl-ACP + H+ + NADPH <=> 11-methyl-3-hydroxy-dodecanoyl-ACP + NADP+  (cytosol)
   Genes: ERR1022428.contigs.RAST.CDS.479 or ERR1022428.contigs.RAST.CDS.753 or ERR1022428.contigs.RAST.CDS.788 or ERR1022428.contigs.RAST.CDS.388

61. 11-methyl-3-hydroxy-dodecanoyl-ACP hydro-lyase (3HAD11M12), EC 4.2.1.59
   11-methyl-3-hydroxy-dodecanoyl-ACP => 11-methyl-trans-dodec-2-enoyl-ACP + H2O  (cytosol)

62. 11-methyl-trans-dodec-2-enoyl-ACPNAD+ oxidoreductase (A-specific) (EAR11M12x), EC 1.3.1.9
   11-methyl-trans-dodec-2-enoyl-ACP + H+ + NADH => 11-methyl-dodecanoyl-ACP + NAD+  (cytosol)

63. 4-methyl-3-oxo-hexanoyl-ACPmalonyl-[acyl-carrier-protein] C-acyltransferase (decarboxylating) (3OAS4M3O6), EC 2.3.1.41
   2-methylbutanoyl-ACP,2-methylbutyryl-ACP + H+ + Malonyl-[acyl-carrier protein] => 4-methyl-3-oxo-hexanoyl-ACP + acyl carrier protein + CO2  (cytosol)
   Genes: ERR1022428.contigs.RAST.CDS.754 and ERR1022428.contigs.RAST.CDS.749

64. 4-methyl-3-oxo-hexanoyl-ACPNADP+ oxidoreductase (3OAR4M6), EC 1.1.1.100
   4-methyl-3-oxo-hexanoyl-ACP + H+ + NADPH <=> 4-methyl-3-hydroxy-hexanoyl-ACP + NADP+  (cytosol)
   Genes: ERR1022428.contigs.RAST.CDS.479 or ERR1022428.contigs.RAST.CDS.753 or ERR1022428.contigs.RAST.CDS.788 or ERR1022428.contigs.RAST.CDS.388

65. 4-methyl-3-hydroxy-hexanoyl-ACP hydro-lyase (3HAD4M6), EC 4.2.1.59
   4-methyl-3-hydroxy-hexanoyl-ACP => 4-methyl-trans-hex-2-enoyl-ACP + H2O  (cytosol)

66. 4mthex2eACP[c][e]:nad[c]P+ oxidoreductase (A-specific) (EAR4M6), EC 1.3.1.10
   4-methyl-trans-hex-2-enoyl-ACP + H+ + NADPH => 4-methyl-hexanoyl-ACP + NADP+  (cytosol)

67. 4-methyl-hexanoyl-ACPmalonyl-[acyl-carrier-protein] C-acyltransferase (decarboxylating) (3OAS4M6), EC 2.3.1.41
   4-methyl-hexanoyl-ACP + H+ + Malonyl-[acyl-carrier protein] => 6-methyl-3-oxo-octanoyl-ACP + acyl carrier protein + CO2  (cytosol)
   Genes: ERR1022428.contigs.RAST.CDS.749 and ERR1022428.contigs.RAST.CDS.754

68. 6-methyl-3-oxo-octanoyl-ACPNADP+ oxidoreductase (3OAR6M8), EC 1.1.1.100
   6-methyl-3-oxo-octanoyl-ACP + H+ + NADPH <=> 6-methyl-3-hydroxy-octanoyl-ACP + NADP+  (cytosol)
   Genes: ERR1022428.contigs.RAST.CDS.753 or ERR1022428.contigs.RAST.CDS.479 or ERR1022428.contigs.RAST.CDS.788 or ERR1022428.contigs.RAST.CDS.388

69. 6-methyl-3-hydroxy-octanoyl-ACP hydro-lyase (3HAD6M8), EC 4.2.1.59
   6-methyl-3-hydroxy-octanoyl-ACP => 6-methyl-trans-oct-2-enoyl-ACP + H2O  (cytosol)

70. 6-methyl-trans-oct-2-enoyl-ACPNAD+ oxidoreductase (A-specific) (EAR6M8x), EC 1.3.1.9
   6-methyl-trans-oct-2-enoyl-ACP + H+ + NADH => 6-methyl-octanoyl-ACP + NAD+  (cytosol)

71. 6-methyl-octanoyl-ACPmalonyl-[acyl-carrier-protein] C-acyltransferase (decarboxylating) (3OAS6M8), EC 2.3.1.41
   6-methyl-octanoyl-ACP + H+ + Malonyl-[acyl-carrier protein] => 8-methyl-3-oxo-decanoyl-ACP + acyl carrier protein + CO2  (cytosol)
   Genes: ERR1022428.contigs.RAST.CDS.754 and ERR1022428.contigs.RAST.CDS.749

72. 8-methyl-3-oxo-decanoyl-ACPNADP+ oxidoreductase (3OAR8M10), EC 1.1.1.100
   8-methyl-3-oxo-decanoyl-ACP + H+ + NADPH <=> 8-methyl-3-hydroxy-decanoyl-ACP + NADP+  (cytosol)
   Genes: ERR1022428.contigs.RAST.CDS.753 or ERR1022428.contigs.RAST.CDS.479 or ERR1022428.contigs.RAST.CDS.788 or ERR1022428.contigs.RAST.CDS.388

73. 8-methyl-3-hydroxy-decanoyl-ACP hydro-lyase (3HAD8M10), EC 4.2.1.59
   8-methyl-3-hydroxy-decanoyl-ACP => 8-methyl-trans-dec-2-enoyl-ACP + H2O  (cytosol)

74. 8-methyl-trans-dec-2-enoyl-ACPNAD+ oxidoreductase (A-specific) (EAR8M10x), EC 1.3.1.9
   8-methyl-trans-dec-2-enoyl-ACP + H+ + NADH => 8-methyl-decanoyl-ACP + NAD+  (cytosol)

75. 8-methyl-decanoyl-ACPmalonyl-[acyl-carrier-protein] C-acyltransferase (decarboxylating) (3OAS8M10), EC 2.3.1.41
   8-methyl-decanoyl-ACP + H+ + Malonyl-[acyl-carrier protein] => 10-methyl-3-oxo-dodecanoyl-ACP + acyl carrier protein + CO2  (cytosol)
   Genes: ERR1022428.contigs.RAST.CDS.754 and ERR1022428.contigs.RAST.CDS.749

76. 10-methyl-3-oxo-dodecanoyl-ACPNADP+ oxidoreductase (3OAR10M12), EC 1.1.1.100
   10-methyl-3-oxo-dodecanoyl-ACP + H+ + NADPH <=> 10-methyl-3-hydroxy-dodecanoyl-ACP + NADP+  (cytosol)
   Genes: ERR1022428.contigs.RAST.CDS.788 or ERR1022428.contigs.RAST.CDS.388 or ERR1022428.contigs.RAST.CDS.479 or ERR1022428.contigs.RAST.CDS.753

77. 4-methyl-pentanoyl-ACPmalonyl-[acyl-carrier-protein] C-acyltransferase (decarboxylating) (3OAS4M5), EC 2.3.1.41
   4-methyl-pentanoyl-ACP + H+ + Malonyl-[acyl-carrier protein] => 6-methyl-3-oxo-heptanoyl-ACP + acyl carrier protein + CO2  (cytosol)
   Genes: ERR1022428.contigs.RAST.CDS.754 and ERR1022428.contigs.RAST.CDS.749

78. 6-methyl-3-oxo-heptanoyl-ACPNADP+ oxidoreductase (3OAR6M7), EC 1.1.1.100
   6-methyl-3-oxo-heptanoyl-ACP + H+ + NADPH <=> 6-methyl-3-hydroxy-heptanoyl-ACP + NADP+  (cytosol)
   Genes: ERR1022428.contigs.RAST.CDS.388 or ERR1022428.contigs.RAST.CDS.788 or ERR1022428.contigs.RAST.CDS.479 or ERR1022428.contigs.RAST.CDS.753

79. 3-oxoacyl-[acyl-carrier-protein] synthase (n-C6:0) (3OAS60), EC 2.3.1.41
   Butyryl-ACP (n-C4:0ACP) + H+ + Malonyl-[acyl-carrier protein] => 3-Oxohexanoyl-[acyl-carrier protein] + acyl carrier protein + CO2  (cytosol)
   Genes: ERR1022428.contigs.RAST.CDS.754 and ERR1022428.contigs.RAST.CDS.749

80. 3-oxoacyl-[acyl-carrier-protein] reductase (n-C6:0) (3OAR60), EC 1.1.1.100
   3-Oxohexanoyl-[acyl-carrier protein] + H+ + NADPH <=> (R)-3-Hydroxyhexanoyl-[acyl-carrier protein] + NADP+  (cytosol)
   Genes: ERR1022428.contigs.RAST.CDS.388 or ERR1022428.contigs.RAST.CDS.788 or ERR1022428.contigs.RAST.CDS.479 or ERR1022428.contigs.RAST.CDS.753

81. 6-methyl-heptanoyl-ACPmalonyl-[acyl-carrier-protein] C-acyltransferase (decarboxylating) (3OAS6M7), EC 2.3.1.41
   6-methyl-heptanoyl-ACP + H+ + Malonyl-[acyl-carrier protein] => 8-methyl-3-oxo-nonanoyl-ACP + acyl carrier protein + CO2  (cytosol)
   Genes: ERR1022428.contigs.RAST.CDS.754 and ERR1022428.contigs.RAST.CDS.749

82. 8-methyl-3-oxo-nonanoyl-ACPNADP+ oxidoreductase (3OAR8M9), EC 1.1.1.100
   8-methyl-3-oxo-nonanoyl-ACP + H+ + NADPH <=> 8-methyl-3-hydroxy-nonanoyl-ACP + NADP+  (cytosol)
   Genes: ERR1022428.contigs.RAST.CDS.753 or ERR1022428.contigs.RAST.CDS.479 or ERR1022428.contigs.RAST.CDS.388 or ERR1022428.contigs.RAST.CDS.788

83. 3-oxoacyl-[acyl-carrier-protein] synthase (n-C8:0) (3OAS80), EC 2.3.1.41
   H+ + Hexanoyl-ACP (n-C6:0ACP) + Malonyl-[acyl-carrier protein] => 3-Oxooctanoyl-[acyl-carrier protein] + acyl carrier protein + CO2  (cytosol)
   Genes: ERR1022428.contigs.RAST.CDS.754 and ERR1022428.contigs.RAST.CDS.749

84. 3-oxoacyl-[acyl-carrier-protein] reductase (n-C8:0) (3OAR80), EC 1.1.1.100
   3-Oxooctanoyl-[acyl-carrier protein] + H+ + NADPH <=> (R)-3-Hydroxyoctanoyl-[acyl-carrier protein] + NADP+  (cytosol)
   Genes: ERR1022428.contigs.RAST.CDS.388 or ERR1022428.contigs.RAST.CDS.788 or ERR1022428.contigs.RAST.CDS.479 or ERR1022428.contigs.RAST.CDS.753

85. 8-methyl-nonanoyl-ACPmalonyl-[acyl-carrier-protein] C-acyltransferase (decarboxylating) (3OAS8M9), EC 2.3.1.41
   8-methyl-nonanoyl-ACP + H+ + Malonyl-[acyl-carrier protein] => 10-methyl-3-oxo-undecanoyl-ACP + acyl carrier protein + CO2  (cytosol)
   Genes: ERR1022428.contigs.RAST.CDS.754 and ERR1022428.contigs.RAST.CDS.749

86. 10-methyl-3-oxo-undecanoyl-ACPNADP+ oxidoreductase (3OAR10M11), EC 1.1.1.100
   10-methyl-3-oxo-undecanoyl-ACP + H+ + NADPH <=> 10-methyl-3-hydroxy-undecanoyl-ACP + NADP+  (cytosol)
   Genes: ERR1022428.contigs.RAST.CDS.479 or ERR1022428.contigs.RAST.CDS.753 or ERR1022428.contigs.RAST.CDS.388 or ERR1022428.contigs.RAST.CDS.788

87. beta-ketoacyl-ACP synthase (KAS14), EC 2.3.1.41
   Acetyl-ACP + H+ + Malonyl-[acyl-carrier protein] => acyl carrier protein + Acetoacetyl-ACP + CO2  (cytosol)
   Genes: ERR1022428.contigs.RAST.CDS.754 and ERR1022428.contigs.RAST.CDS.749

88. 3-oxoacyl-[acyl-carrier-protein] reductase (n-C4:0) (3OAR40), EC 1.1.1.100
   Acetoacetyl-ACP + H+ + NADPH <=> (3R)-3-Hydroxyacyl-[acyl-carrier protein] + NADP+  (cytosol)
   Genes: ERR1022428.contigs.RAST.CDS.388 or ERR1022428.contigs.RAST.CDS.788 or ERR1022428.contigs.RAST.CDS.479 or ERR1022428.contigs.RAST.CDS.753

Genes: ERR1022428.contigs.RAST.CDS.753, ERR1022428.contigs.RAST.CDS.479, ERR1022428.contigs.RAST.CDS.388, ERR1022428.contigs.RAST.CDS.788, ERR1022428.contigs.RAST.CDS.754, ERR1022428.contigs.RAST.CDS.749, ERR1022428.contigs.RAST.CDS.1374